Organism: Lentzea jiangxiensis. Proteins placed by automatic annotation (unreviewed entries).

Other members. Genes: SAMN05421507_103303 (A0A1H0LFQ9)

Pathway: xylan degradation (glycan degradation) in Lentzea jiangxiensis.
